Ethanolamine degradation in Alkaliphilus oremlandii OhILAs

Class: Amine and polyamine degradation. Proteins placed by automatic annotation (unreviewed entries).

Member: ethanolamine ammonia-lyase (EC 4.3.1.7). Genes: eutB (Clos_0797, A8MEL9), eutC (Clos_0798, A8MEM0)
  ethanolamine = acetaldehyde + NH4(+) [RHEA:15313]
